Adenosylcobalamin biosynthesis in Siphonobacter curvatus

Class: Cofactor biosynthesis. Proteins placed by automatic annotation (unreviewed entries).

Sub-pathway: cob(II)yrinate a,c-diamide from sirohydrochlorin (anaerobic route)
Step 10 of 10: cobyrinate a,c-diamide synthase (glutamine-hydrolyzing) (EC 6.3.5.11). Genes: cbiA (C5O19_20450, A0A2S7IGT9)
  cob(II)yrinate + 2 L-glutamine + 2 ATP + 2 H2O = cob(II)yrinate a,c diamide + 2 L-glutamate + 2 ADP + 2 phosphate + 2 H(+) [RHEA:26289]

Sub-pathway: adenosylcobalamin from cob(II)yrinate a,c-diamide
Step 2 of 7: corrinoid adenosyltransferase (EC 2.5.1.17). Genes: C5O19_20310 (A0A2S7IH62), C5O19_06370 (A0A2S7INK4)
  2 cob(II)yrinate a,c diamide + reduced [electron-transfer flavoprotein] + 2 ATP = 2 adenosylcob(III)yrinate a,c-diamide + 2 triphosphate + oxidized [electron-transfer flavoprotein] + 3 H(+) [RHEA:11528]
  2 cob(II)alamin + reduced [electron-transfer flavoprotein] + 2 ATP = 2 adenosylcob(III)alamin + 2 triphosphate + oxidized [electron-transfer flavoprotein] + 3 H(+) [RHEA:28671]
Step 5 of 7: adenosylcobinamide-phosphate guanylyltransferase (EC 2.7.7.62); adenosylcobinamide kinase (EC 2.7.1.156). Genes: C5O19_20305 (A0A2S7IGV1)
  adenosylcob(III)inamide phosphate + GTP + H(+) = adenosylcob(III)inamide-GDP + diphosphate [RHEA:22712]
  adenosylcob(III)inamide + GTP = adenosylcob(III)inamide phosphate + GDP + H(+) [RHEA:15765]
  adenosylcob(III)inamide + ATP = adenosylcob(III)inamide phosphate + ADP + H(+) [RHEA:15769]
Step 7 of 7: adenosylcobinamide-GDP ribazoletransferase (EC 2.7.8.26). Genes: cobS (C5O19_12790, A0A2S7IRV7)
  alpha-ribazole 5'-phosphate + adenosylcob(III)inamide-GDP = adenosylcob(III)alamin 5'-phosphate + GMP + H(+) [RHEA:23560]
  alpha-ribazole + adenosylcob(III)inamide-GDP = adenosylcob(III)alamin + GMP + H(+) [RHEA:16049]

Not placed at a step:
Other members. Genes: cobQ (C5O19_20350, A0A2S7IGT6), cobD (C5O19_20340, A0A2S7IGV5)
